# Tnk2
Organism: Mus musculus (translated from human by orthology)
Modification: phosphorylation
Protein name: Activated CDC42 kinase 1

Substrates and sites (the sources may list a subunit or partner of the modifying enzyme):
Akt1: Tyr176 [PhosphoSite]
Stat1: Tyr701 [SIGNOR; PMID 28739485]
Stat3: Tyr705 [SIGNOR; PMID 28739485]
Tnk2: Tyr284 [SIGNOR; PMID 14506255, 16472662]